TCA cycle in Devriesea agamarum IMP2
Subsystem of EMBL GEMs Devriesea agamarum IMP2, a genome-scale metabolic model of Devriesea agamarum IMP2. It holds 4 reactions and 2 genes.
The model file names no subsystems; reactions are grouped by the subsystem or pathway that their identifiers have in BiGG, VMH, KEGG or MetaCyc, so a group may be only a fragment of its pathway.

1. FRD5, EC 1.3.99.1
   Fumarate + Menaquinol 6 => Succinate + Menaquinone 6  (cytosol)

2. Pyruvate carboxylase (PC), EC 6.4.1.1
   ATP + Bicarbonate + Pyruvate => ADP + H+ + Oxaloacetate + Phosphate  (cytosol)
   Genes: WP_084252648.1

3. Pyruvate dehydrogenase (dihydrolipoamide dehydrogenase) reversible (PDHcr), EC 1.8.1.4
   NAD+ + Dihydrolipoamide => H+ + NADH + Lipoamide  (cytosol)
   Genes: WP_058234060.1

4. Oxoglutarate dehydrogenase (lipoamide) (AKGDa), EC 1.2.4.2
   2-Oxoglutarate + H+ + Lipoamide <=> CO2 + S Succinyldihydrolipoamide  (cytosol)